Ndufa12
Organism: Mus musculus (translated from human by orthology)
Evidence: text mining, prediction, high-throughput screens or automatic expansion of pathway diagrams; not curated as such by hand
Identifier: Q7TMF3
Protein name: NADH dehydrogenase [ubiquinone] 1 alpha subcomplex subunit 12

Text-mined or predicted regulation:
- Transcription factors without a cited paper, each regulates transcription of Ndufa12: Cebpa, Ctcf, E2f1, E2f4, Egr1, Ets1, Fos, Foxa1, Gata2, Gata3, Mitf, Tal1, Tfap2c [PAZAR, DoRothEA confidence D]; Hhex [ReMap, DoRothEA confidence D]; Hnf4a, Stat1 [HOCOMOCO, PAZAR, DoRothEA confidence C]